# Secondary metabolism > terpenoids > carotenoid biosynthesis > xanthophylls > carotenoid hydroxylase activities > carotenoid epsilon-ring hydroxylase (LUT1)

Organism: Ananas comosus
Source: MapMan bin assignment (PLAZA 5.0)

Genes assigned to this bin (1):
- Aco011766

Identifier: 9.1.6.2.1.3
Parent bin: Secondary metabolism > terpenoids > carotenoid biosynthesis > xanthophylls > carotenoid hydroxylase activities
